Gut microbiome atlas model msp_1131, a genome-scale metabolic model of unclassified Eggerthella (metagenomic species pangenome msp_1131): subsystems with one or two reactions
The model file names no subsystems; reactions are grouped by the subsystem or pathway that their identifiers have in BiGG, VMH, KEGG or MetaCyc, so a group may be only a fragment of its pathway.

(aminomethyl)phosphonate degradation
- H2O + PPi => 2 Phosphate + 2 H+ in the cytosol. Pyrophosphate phosphohydrolase (EC 3.6.1.1), no gene assigned.

Nitrogen metabolism
- H+ + H2CO3 <=> H2O + CO2 in the cytosol. Carbonic acid hydro-lyase (EC 4.2.1.1), no gene assigned.
- ADP + Carbamoylphosphate => ATP + H+ + Carbamate in the cytosol. ATP:carbamate phosphotransferase (EC 2.7.2.2), no gene assigned.

Taurine and hypotaurine metabolism
- Phosphate + Acetyl-CoA + H+ <=> CoA + Acetylphosphate in the cytosol. Acetyl-CoA:orthophosphate acetyltransferase (EC 2.3.1.8), no gene assigned.
- ADP + Acetylphosphate => ATP + Acetate + H+ in the cytosol. ATP:acetate phosphotransferase (EC 2.7.2.1, 2.7.2.15), no gene assigned.

superoxide radicals degradation
- 2 O2- => O2 + H2O2 in the cytosol. Superoxide:superoxide oxidoreductase (EC 1.15.1.1), no gene assigned.

Synthesis and degradation of ketone bodies
- HMG-CoA <=> Acetyl-CoA + Acetoacetate in the cytosol. (S)-3-Hydroxy-3-methylglutaryl-CoA acetoacetate-lyase (EC 4.1.3.4), no gene assigned.
- Succinyl-CoA + Acetoacetate <=> Succinate + Acetoacetyl-CoA in the cytosol. Succinyl-CoA:3-oxo-acid CoA-transferase (EC 2.8.3.5), no gene assigned.

superpathway of chorismate metabolism
- H2O + GTP => Formate + H+ + 7,8-Dihydroneopterin 3'-triphosphate in the cytosol. GTP 7,8-8,9-dihydrolase (EC 3.5.4.16), no gene assigned.

S-methyl-5-thio-alpha-D-ribose 1-phosphate degradation II
- MTTL + O-Acetyl-L-homoserine => Acetate + L-Methionine + H+ in the cytosol. O-Acetyl-L-homoserine acetate-lyase (adding methanethiol) (EC 2.5.1.49, 4.2.99.10), no gene assigned.

Phosphonate and phosphinate metabolism
- H2O + Phosphonoacetaldehyde => Phosphate + Acetaldehyde in the cytosol. 2-Phosphonoacetaldehyde phosphonohydrolase (EC 3.11.1.1), no gene assigned.
- Acetyl-CoA + Demethylphosphinothricin <=> CoA + N-Adpt in the cytosol. acetyl-CoA:demethylphosphinothricin N-acetyltransferase (EC 2.3.1.-, 2.3.1.183), no gene assigned.

Carbon fixation in photosynthetic organisms
- D-fructose-6-phosphate + Glyceraldehyde3-phosphate <=> D-Xylulose5-phosphate + D-Erythrose4-phosphate in the cytosol. D-Fructose 6-phosphate:D-glyceraldehyde-3-phosphate glycolaldehyde (EC 2.2.1.1), no gene assigned.
- Sedoheptulose 1,7-bisphosphate <=> Glycerone-phosphate + D-Erythrose4-phosphate in the cytosol. Sedoheptulose 1,7-bisphosphate D-glyceraldehyde-3-phosphate-lyase (EC 4.1.2.13), no gene assigned.

Biotin metabolism
- PPi + Biotinyl-5-AMP => ATP + H+ + BIOT in the cytosol. Biotin:CoA ligase (AMP-forming) (EC 6.2.1.11, 6.3.4.9, 6.3.4.10, 6.3.4.11, 6.3.4.15), no gene assigned.
- Biotinyl-5-AMP + Apo-[carboxylase] => AMP + Holo-[carboxylase] in the cytosol. Biotinyl-5'-AMP:apo-[carboxylase] ligase (AMP-forming) (EC 6.3.4.9, 6.3.4.10, 6.3.4.11, 6.3.4.15), no gene assigned.

Aminobenzoate degradation
- H+ + 4-Hydroxybenzoate => CO2 + Phenol in the cytosol. 4-Hydroxybenzoate carboxy-lyase (EC 4.1.1.61), no gene assigned.
- NADPH + H+ + Chinone => NADP + Quinol in the cytosol. NADPH:p-benzoquinone oxidoreductase (EC 1.6.5.6, 1.6.5.2), no gene assigned.

L-idonate degradation
- NADH + H+ + 5-Dehydrogluconate => NAD + GLCN in the cytosol. D-Gluconate:NAD+ 5-oxidoreductase (EC 1.1.1.69), no gene assigned.
- NADPH + H+ + 5-Dehydrogluconate => NADP + GLCN in the cytosol. D-Gluconate:NADP+ 5-oxidoreductase (EC 1.1.1.69), no gene assigned.

sedoheptulose bisphosphate bypass
- ATP + Sedoheptulose7-phosphate => ADP + Sedoheptulose 1,7-bisphosphate in the cytosol. ATP:Sedoheptulose 7-phosphate 1-phosphotransferase (EC 2.7.1.11), no gene assigned.

L-lysine biosynthesis I
- Pyruvate + L-Aspartate4-semialdehyde => 2 H2O + H+ + Dihydrodipicolinate in the cytosol. L-Aspartate-4-semialdehyde hydro-lyase (adding pyruvate and (EC 4.2.1.52), no gene assigned.

L-valine degradation I
- FADH2 + Methacrylyl-CoA => FAD + Isobutyryl-CoA in the cytosol. 2-Methylpropanoyl-CoA:(acceptor) 2,3-oxidoreductase (EC 1.3.99.3, 1.3.99.12), no gene assigned.

Tyrosine metabolism
- ATP + CoA + H+ + 4-Hydroxyphenylacetate => PPi + AMP + 4-Hydroxyphenylacetyl-CoA in the cytosol. 4-Hydroxyphenylacetate:CoA ligase (AMP-forming) (EC 6.2.1.30, 6.2.1.-), no gene assigned.

Polyketide sugar unit biosynthesis
- 2-Oxoglutarate + dTDP-4-amino-4,6-dideoxy-D-glucose => L-Glutamate + dTDP-4-oxo-6-deoxy-D-glucose in the cytosol. dTDP-4-amino-4,6-dideoxy-D-glucose:2-oxoglutarate aminotransferase (EC 2.6.1.33), no gene assigned.

glycocholate metabolism (bacteria)
- NADH + H+ + 3alpha,12alpha-Dihydroxy-7-oxo-5beta-cholanate => NAD + Cholate in the cytosol. 3alpha,7alpha,12alpha-Trihydroxy-5beta-cholanate:NAD+ (EC 1.1.1.159), no gene assigned.

Phenylpropanoid biosynthesis
- H+ + 4-Coumarate => CO2 + 4-Vinylphenol in the cytosol. phenylacrylic acid decarboxylase (EC 4.1.1.-), no gene assigned.
- H+ + Caffeate => CO2 + 3,4-Dihydroxystyrene in the cytosol. rxn02415 (EC 4.1.1.-), no gene assigned.

Ascorbate and aldarate metabolism
- 2 H2O + NAD + Glucurone => NADH + 3 H+ + D-Glucarate in the cytosol. D-Glucuronolactone:NAD+ oxidoreductase (EC 1.2.1.3), no gene assigned.

superpathway of seleno-compound metabolism
- O-Acetyl-L-serine + Selenide <=> Acetate + H+ + Selenocysteine in the cytosol. O3-Acetyl-L-serine acetate-lyase (adding hydrogen sulfide) (EC 2.5.1.47), no gene assigned.

enterobacterial common antigen biosynthesis
- 2-Oxoglutarate + dTDP-4-amino-4,6-dideoxy-D-galactose => L-Glutamate + dTDP-4-oxo-6-deoxy-D-glucose in the cytosol. dTDP-4-amino-4,6-dideoxy-D-galactose:2-oxoglutarate aminotransferase (EC 2.6.1.59, 2.6.1.33), no gene assigned.
- UDP-N-acetylglucosamine + Undecaprenylphosphate <=> UMP + Undecaprenyl diphospho N-acetyl-glucosamine in the cytosol. UDP-N-acetylglucosamine:undecaprenylphosphate N-acetylglucosamine -1-phosphate transferase (EC 2.7.8.33), no gene assigned.

lactose degradation II
- H2O + 3-Ketolactose => beta-D-Glucose + 3-Keto-beta-D-galactose in the cytosol. 3-Ketolactose galactohydrolase (EC 3.2.1.23), no gene assigned.

Caprolactam degradation
- NADPH + H+ + 6-Oxohexanoate => NADP + 6-Hydroxyhexanoate in the cytosol. 6-Hydroxyhexanoate:NADP+ oxidoreductase (EC 1.1.1.2), no gene assigned.
- FADH2 + 5-Carboxy-2-pentenoyl-CoA => FAD + Adipyl-CoA in the cytosol. dicarboxylate acyl-coa dehydrogenase (c6:0) (EC 1.3.99.-), no gene assigned.

Chlorocyclohexane and chlorobenzene degradation
- H2O + Chloroacetic acid <=> H+ + Cl- + Glycolate in the cytosol. Chloroacetic acid halidohydrolase (EC 3.8.1.2, 3.8.1.3), no gene assigned.

Toluene degradation
- NADH + H+ + Benzoylsuccinyl-CoA => NAD + (Hydroxymethylphenyl)succinyl-CoA in the cytosol. (3S)-3-Hydroxyacyl-CoA:NAD+ oxidoreductase (EC 1.1.1.35), no gene assigned.

acetyl-CoA fermentation to butanoate II
- NADPH + H+ + Acetoacetyl-CoA => NADP + 3-Hydroxybutanoyl-CoA in the cytosol. (S)-3-Hydroxybutanoyl-CoA:NADP+ oxidoreductase (EC 1.1.1.157), no gene assigned.

unsaturated, even numbered fatty acid beta-oxidation
- H2O + Crotonyl-CoA <=> 3-Hydroxybutanoyl-CoA in the cytosol. rxn03874 (EC 4.2.1.17), no gene assigned.

Butirosin and neomycin biosynthesis
- NADH + FMN + H+ => NAD + FMNH2 in the cytosol. FMNH2:NAD+ oxidoreductase (EC 1.5.1.29), no gene assigned.
- NADPH + FMN + H+ => NADP + FMNH2 in the cytosol. FMNH2:NADP+ oxidoreductase (EC 1.5.1.29), no gene assigned.

Biosynthesis of ansamycins
- ribose-5-phosphate + Aminofructose 6-phosphate => Sedoheptulose7-phosphate + Iminoerythrose 4-phosphate in the cytosol. sedoheptulose-7-phosphate:D-glyceraldehyde-3-phosphate (EC 2.2.1.1), no gene assigned.

oxalate degradation II
- Oxalate + Formyl-CoA <=> Formate + Oxalyl-CoA in the cytosol. formyl-CoA:oxalate CoA-transferase (EC 2.8.3.16), no gene assigned.

N-Glycan biosynthesis
- GDP-mannose + Dolichyl phosphate <=> GDP + Dolichyl phosphate D-mannose in the cytosol. GDPmannose:dolichyl-phosphate O-beta-D-mannosyltransferase (EC 2.4.1.83), no gene assigned.

Ether lipid metabolism
- NADPH + H+ + O-Alkylglycerone phosphate => NADP + 1-Alkyl-sn-glycero-3-phosphate in the cytosol. rxn06663 (EC 1.1.1.101), no gene assigned.
- Acyl-CoA + 1-Alkyl-sn-glycero-3-phosphate => CoA + 2-Acyl-1-alkyl-sn-glycero-3-phosphate in the cytosol. Acetyl-CoA:1-alkyl-sn-glycero-3-phosphate 2-O-acetyltransferase (EC 2.3.1.51), no gene assigned.

UREA CYCLE
- 2 ATP + NH3 + H2CO3 => 2 ADP + Phosphate + H+ + Carbamoylphosphate in the cytosol. rxn07456 (EC 6.3.5.5), no gene assigned.

Biosynthesis of unsaturated fatty acids
- NADPH + H+ + 3-Oxostearoyl-CoA => NADP + 3-Hydroxystearoyl-CoA in the cytosol. rxn07573 (EC 1.1.1.-), no gene assigned.

Tropane, piperidine and pyridine alkaloid biosynthesis
- PLCT + (E)-Cinnamoyl-CoA <=> (E)-Cinnamate + (R)-Phenyllactyl-CoA in the cytosol. (E)-cinnamoyl-CoA:(R)-phenyllactate CoA-transferase (EC 2.8.3.17), no gene assigned.

Geraniol degradation
- H2O + (2E)-5-Methylhexa-2,4-dienoyl-CoA => 3-Hydroxy-5-methylhex-4-enoyl-CoA in the cytosol. 3-hydroxy-5-methylhex-4-enoyl-CoA hydro-lyase (EC 4.2.1.17), no gene assigned.

superpathway of fatty acid biosynthesis II (plant)
- NADH + H+ + (2E)-Hexadecenoyl-[acp] => NAD + Palmitoyl-ACP in the cytosol. enoyl-[acyl-carrier-protein] reductase (NADH) (n-C16:0) (EC 1.3.1.9), no gene assigned.

superpathway of branched chain amino acid biosynthesis
- NADPH + H+ + 2-Aceto-2-hydroxybutanoate => NADP + 2,3-Dihydroxy-3-methylvalerate in the cytosol. ketol-acid reductoisomerase (2-Acetolactate) (EC 1.1.1.86), no gene assigned.

spermine and spermidine degradation I
- Acetyl-CoA + Spermidine => CoA + H+ + N1-Acetylspermidine in the cytosol. Spermidine acetyltransferase (EC 2.3.1.57), no gene assigned.

superpathway of phospholipid biosynthesis I (bacteria)
- Glycerol-3-phosphate + strcoa => CoA + 1-octadecanoyl-sn-glycerol 3-phosphate in the cytosol. stearoyl-glycerol-3-phosphate O-acyltransferase (EC 2.3.1.15), no gene assigned.

1,5-anhydrofructose degradation
- NADPH + H+ + 1,5-Anhydro-D-fructose => NADP + 1,5-Anhydro-D-mannitol in the cytosol. 1,5-anhydro-D-mannitol:NADP+ oxidoreductase (EC 1.1.1.292), no gene assigned.

Retinol metabolism
- NADPH + H+ + Retinal => NADP + Retinol in the cytosol. retinol: NADP+ oxidoreductase (EC 1.1.1.-, 1.1.1.300), no gene assigned.
- NADP + 9-cis-Retinol <=> NADPH + H+ + 9-cis-Retinal in the cytosol. rxn11894 (EC 1.1.1.-), no gene assigned.

ATP biosynthesis
- ADP [cytosol] + Phosphate [cytosol] + 4 H+ [extracellularC] => H2O [cytosol] + ATP [cytosol] + 3 H+ [cytosol]. ATP synthase (four protons for one ATP) (periplasm) (EC 3.6.3.14, 7.1.2.2), no gene assigned.

L-leucine degradation I
- ADP + Phosphate + Isovaleryl-CoA => ATP + CoA + Isovaleric acid in the cytosol. 4-Methyl-2-oxopentanoate:NAD+ oxidoreductase (EC 1.2.1.25), no gene assigned.